D-ribose degradation in Actinobacillus succinogenes 130Z

Class: Carbohydrate metabolism. Proteins placed by automatic annotation (unreviewed entries).

Sub-pathway: D-ribose 5-phosphate from beta-D-ribopyranose
Step 2 of 2: ribokinase (EC 2.7.1.15). Genes: rbsK (Asuc_0198, A6VKT1)
  D-ribose + ATP = D-ribose 5-phosphate + ADP + H(+) [RHEA:13697]
